A KEGG organism pathway
Organism: Ochotona princeps (American pika) (Eukaryotes > Animals > Mammals > Lagomorpha)
Derived from the reference map by orthology, which does not show that the pathway is active here.

Interactions and regulation (reference wiring, genes placed by orthology):
- SEC13/SEC31A/SEC31B binds SEC23A group (SEC23A, SEC23B, SEC24D, SEC24C, SEC24B, SEC24A) and SAR1A.
- PREB activates SAR1A.
- ERO1A/ERO1B activates P4HB group (P4HB, PDIA4, PDIA6, ERP29, TXNDC5).
- BCAP31 binds the complex of SSR1 group (SSR1, SSR2, SSR3, SSR4) + SEC61A2 group (SEC61A2, SEC61A1, SEC61B, SEC61G).
- SVIP inhibits UBXN1 group (UBXN1, UBXN4, UBXN2A, UBXN6, UBXN8, NSFL1C) and NPLOC4.
- SVIP binds VCP.
- UBXN1 group binds VCP.
- NPLOC4 binds VCP and UFD1.
- EIF2AK3 phosphorylates EIF2S1.
- EIF2AK3 activates NFE2L2.
- EIF2S1 activates ATF4.
- ATF4 activates DDIT3 and PPP1R15A.
- PPP1R15A inhibits EIF2S1 by dephosphorylation.
- DDIT3 inhibits BCL2.
- NFE2L2 activates DDIT3.
- WFS1 inhibits ATF6/ATF6B.
- ATF6/ATF6B activates DDIT3.
- ERN1 activates TRAF2 and XBP1.
- TRAF2 activates MAP3K5.
- MAP3K5 activates MAP2K7.
- MAP2K7 activates MAPK8/MAPK9/MAPK10.
- XBP1 activates DDIT3.
- BCL2 inhibits BAX/BAK1.
- BAX/BAK1 activates CAPN1/CAPN2.

Genes:
- 101525169: dolichyl-diphosphooligosaccharide---protein glycosyltransferase subunit 4 [K00730]
- OST4 (101535098): dolichyl-diphosphooligosaccharide---protein glycosyltransferase subunit 4 [K00730]
- MOGS (101536109): mannosyl-oligosaccharide glucosidase [K01228; EC 3.2.1.106]
- MAN1A2 (101522539): mannosyl-oligosaccharide 1,2-alpha-mannosidase IB [K01230; EC 3.2.1.113]
- MAN1A1 (101531138): mannosyl-oligosaccharide 1,2-alpha-mannosidase IA [K01230; EC 3.2.1.113]
- MAN1C1 (101533761): mannosyl-oligosaccharide 1,2-alpha-mannosidase IC [K01230; EC 3.2.1.113]
- CAPN1 (101533134): calpain-1 catalytic subunit [K01367; EC 3.4.22.52]
- NGLY1 (101520432): peptide-N(4)-(N-acetyl-beta- glucosaminyl)asparagine amidase isoform X1 [K01456; EC 3.5.1.52]
- BAX (101517703): apoptosis regulator BAX [K02159]
- BCL2 (101517543): apoptosis regulator Bcl-2 [K02161]
- SKP1 (101526971): S-phase kinase-associated protein 1 [K03094]
- TRAF2 (101527835): TNF receptor-associated factor 2 isoform X2 [K03173; EC 2.3.2.27]
- EIF2S1 (101522715): eukaryotic translation initiation factor 2 subunit 1 [K03237]
- 101517130: heat shock 70 kDa protein 1-like isoform X1 [K03283]
- HSPA8 (101517817): heat shock cognate 71 kDa protein [K03283]
- 101520225: heat shock 70 kDa protein 1 isoform X1 [K03283]
- 101520474: heat shock 70 kDa protein 1-like isoform X1 [K03283]
- CUL1 (101529995): cullin-1 [K03347]
- CAPN2 (101532667): calpain-2 catalytic subunit [K03853; EC 3.4.22.53]
- RBX1 (101519048): E3 ubiquitin-protein ligase RBX1 isoform X1 [K03868; EC 2.3.2.32]
- 101523562: LOW QUALITY PROTEIN: heat shock protein HSP 90-beta-like [K04079]
- HSP90AA1 (101524703): heat shock protein HSP 90-alpha [K04079]
- HSP90AB1 (101524887): heat shock protein HSP 90-beta [K04079]
- ATF4 (101521567): cyclic AMP-dependent transcription factor ATF-4 [K04374]
- MAP3K5 (101530376): mitogen-activated protein kinase kinase kinase 5 [K04426; EC 2.7.11.25]
- MAP2K7 (101518825): dual specificity mitogen-activated protein kinase kinase 7 isoform X1 [K04431; EC 2.7.12.2]
- MAPK8 (101518695): mitogen-activated protein kinase 8 [K04440; EC 2.7.11.24]
- MAPK9 (101524844): mitogen-activated protein kinase 9 isoform X1 [K04440; EC 2.7.11.24]
- MAPK10 (101531453): mitogen-activated protein kinase 10 isoform X1 [K04440; EC 2.7.11.24]
- DDIT3 (101525099): DNA damage-inducible transcript 3 protein [K04452]
- UBQLN4 (101518074): ubiquilin-4 isoform X1 [K04523]
- UBQLN1 (101520161): ubiquilin-1 isoform X1 [K04523]
- UBQLN2 (101523812): ubiquilin-2 isoform X1 [K04523]
- UBQLN3 (101531824): ubiquilin-3 [K04523]
- UBE2J2 (101521530): ubiquitin-conjugating enzyme E2 J2 isoform X1 [K04554; EC 2.3.2.23]
- UBE2G2 (101519069): ubiquitin-conjugating enzyme E2 G2 [K04555; EC 2.3.2.23]
- PRKN (101518416): LOW QUALITY PROTEIN: E3 ubiquitin-protein ligase parkin [K04556; EC 2.3.2.31]
- SSR4 (101521363): translocon-associated protein subunit delta isoform X1 [K04571]
- GANAB (101529731): neutral alpha-glucosidase AB isoform X1 [K05546; EC 3.2.1.207]
- NFE2L2 (101522597): nuclear factor erythroid 2-related factor 2 isoform X1 [K05638]
- 101517840: ubiquitin-conjugating enzyme E2 D2-like isoform X1 [K06689; EC 2.3.2.23]
- UBE2D2 (101520659): ubiquitin-conjugating enzyme E2 D2 isoform X2 [K06689; EC 2.3.2.23]
- UBE2D1 (101527706): ubiquitin-conjugating enzyme E2 D1 isoform X1 [K06689; EC 2.3.2.23]
- UBE2D3 (101529978): ubiquitin-conjugating enzyme E2 D3 isoform X1 [K06689; EC 2.3.2.23]
- 101534503: ubiquitin-conjugating enzyme E2 D2-like [K06689; EC 2.3.2.23]
- STT3A (101533549): dolichyl-diphosphooligosaccharide--protein glycosyltransferase subunit STT3A [K07151; EC 2.4.99.18]
- STT3B (101534723): dolichyl-diphosphooligosaccharide--protein glycosyltransferase subunit STT3B [K07151; EC 2.4.99.18]
- SEC61G (101532603): protein transport protein Sec61 subunit gamma [K07342]
- MBTPS2 (101534233): membrane-bound transcription factor site-2 protease [K07765; EC 3.4.24.85]
- SAR1A (101519351): GTP-binding protein SAR1a [K07953; EC 3.6.5.-]
- CANX (101523899): calnexin isoform X2 [K08054]
- PDIA3 (101520793): protein disulfide-isomerase A3 [K08056; EC 5.3.4.1]
- CALR (101518973): calreticulin [K08057]
- 101523445: calreticulin [K08057]
- PRKCSH (101524271): protein kinase C substrate 80K-H [K08288]
- MBTPS1 (101527892): membrane-bound transcription factor site-1 protease [K08653; EC 3.4.21.112]
- ERN1 (101526751): serine/threonine-protein kinase/endoribonuclease IRE1 [K08852; EC 2.7.11.1, 3.1.26.-]
- EIF2AK3 (101527487): eukaryotic translation initiation factor 2-alpha kinase 3 [K08860; EC 2.7.11.1]
- XBP1 (101536694): LOW QUALITY PROTEIN: X-box-binding protein 1 [K09027]
- ATF6B (101517365): cyclic AMP-dependent transcription factor ATF-6 beta isoform X1 [K09049]
- ATF6 (101524018): LOW QUALITY PROTEIN: cyclic AMP-dependent transcription factor ATF-6 alpha [K09054]
- SEC61B (101532438): protein transport protein Sec61 subunit beta [K09481]
- HSPA4L (101528882): heat shock protein 110kDa [K09485]
- HSPH1 (101532490): heat shock protein 110kDa [K09485]
- HYOU1 (101536001): hypoxia up-regulated 1 [K09486]
- HSP90B1 (101525047): endoplasmin [K09487]
- HSPA5 (101516293): endoplasmic reticulum chaperone BiP [K09490; EC 5.6.1.10]
- DNAJA1 (101527200): dnaJ homolog subfamily A member 1 [K09502]
- 101530459: LOW QUALITY PROTEIN: dnaJ homolog subfamily A member 1-like [K09502]
- DNAJA2 (101517976): DnaJ homolog subfamily A member 2 [K09503]
- DNAJB1 (101517517): DnaJ homolog subfamily B member 1 [K09507]
- DNAJB2 (101535325): DnaJ homolog subfamily B member 2 [K09508]
- DNAJB11 (101533907): DnaJ homolog subfamily B member 11 [K09517]
- DNAJB12 (101522380): DnaJ homolog subfamily B member 12 [K09518]
- DNAJC1 (101519333): DnaJ homolog subfamily C member 1 [K09521]
- DNAJC3 (101516792): DnaJ homolog subfamily C member 3 [K09523]
- DNAJC5G (101525342): DnaJ homolog subfamily C member 5 [K09525]
- DNAJC5B (101529297): DnaJ homolog subfamily C member 5 [K09525]
- DNAJC5 (101531346): DnaJ homolog subfamily C member 5 [K09525]
- DNAJC10 (101529411): dnaJ homolog subfamily C member 10 [K09530; EC 1.8.4.-]
- SEC63 (101522933): translocation protein SEC63 [K09540]
- CRYAA (101520527): crystallin, alpha A [K09541]
- CRYAB (101516015): alpha-crystallin B chain [K09542]
- BAG1 (101522286): BAG family molecular chaperone regulator 1 [K09555]
- BAG2 (101535345): BCL2-associated athanogene 2 [K09556]
- STUB1 (101534420): E3 ubiquitin-protein ligase CHIP [K09561; EC 2.3.2.27]
- HSPBP1 (101532089): hsp70-interacting protein [K09562]
- P4HB (101517181): protein disulfide-isomerase [K09580; EC 5.3.4.1]
- PDIA4 (101527763): protein disulfide-isomerase A4 [K09582; EC 5.3.4.1]
- PDIA6 (101521218): protein disulfide-isomerase A6 isoform X1 [K09584; EC 5.3.4.1]
- ERP29 (101530884): endoplasmic reticulum resident protein 29 isoform X1 [K09586]
- LMAN1 (101519002): protein ERGIC-53 [K10080]
- LMAN1L (101530724): lectin, mannose-binding 1-like [K10081]
- LMAN2 (101522558): vesicular integral-membrane protein VIP36 [K10082]
- EDEM1 (101527879): ER degradation enhancer, mannosidase alpha-like 1 [K10084]
- EDEM2 (101528946): ER degradation enhancer, mannosidase alpha-like 2 [K10085]
- EDEM3 (101518271): ER degradation enhancer, mannosidase alpha-like 3 [K10086]
- OS9 (101528391): protein OS-9 [K10088]
- FBXO2 (101528592): F-box protein 2 [K10099]
- 101525143: F-box protein 6 [K10100]
- UBE2G1 (105942283): ubiquitin-conjugating enzyme E2 G1 [K10575; EC 2.3.2.23]
- UBE2J1 (101535344): ubiquitin-conjugating enzyme E2 J1 isoform X1 [K10578; EC 2.3.2.23]
- UBE4B (101532807): ubiquitin conjugation factor E4 B [K10597; EC 2.3.2.27]
- SYVN1 (101533373): E3 ubiquitin-protein ligase synoviolin isoform X1 [K10601; EC 2.3.2.27]
- AMFR (101522119): E3 ubiquitin-protein ligase AMFR [K10636; EC 2.3.2.36]
- MARCHF6 (101533812): E3 ubiquitin-protein ligase MARCHF6 [K10661; EC 2.3.2.27]
- RNF5 (101515991): E3 ubiquitin-protein ligase RNF5 [K10666; EC 2.3.2.27]
- RNF185 (101525053): E3 ubiquitin-protein ligase RNF185 isoform X1 [K10666; EC 2.3.2.27]
- ERO1A (101531732): ERO1-like protein alpha [K10950; EC 1.8.4.-]
- SEC61A2 (101517875): protein transport protein Sec61 subunit alpha isoform X1 [K10956]
- SEC61A1 (101520564): protein transport protein Sec61 subunit alpha [K10956]
- ERO1B (101530986): ERO1-like protein beta [K10976; EC 1.8.4.-]
- DERL1 (101517959): Derlin-1 [K11519]
- 118758554: Derlin-1 [K11519]
- UGGT2 (101531302): UDP-glucose:glycoprotein glucosyltransferase [K11718; EC 2.4.1.-]
- UGGT1 (101534805): UDP-glucose:glycoprotein glucosyltransferase [K11718; EC 2.4.1.-]
- ATXN3 (101535202): ataxin-3 isoform X1 [K11863; EC 3.4.22.-]
- SEC62 (101525930): translocation protein SEC62 isoform X2 [K12275]
- RPN1 (101519424): dolichyl-diphosphooligosaccharide--protein glycosyltransferase subunit 1 [K12666]
- RPN2 (101516424): dolichyl-diphosphooligosaccharide--protein glycosyltransferase subunit 2 isoform X3 [K12667]
- DAD1 (101536493): dolichyl-diphosphooligosaccharide--protein glycosyltransferase subunit DAD1 [K12668]
- DDOST (101535387): dolichyl-diphosphooligosaccharide--protein glycosyltransferase 48 kDa subunit [K12670]
- SSR1 (101529417): translocon-associated protein subunit alpha [K13249]
- SSR2 (101517829): translocon-associated protein subunit beta [K13250]
- SSR3 (101527352): translocon-associated protein subunit gamma isoform X2 [K13251]
- VCP (101535912): transitional endoplasmic reticulum ATPase [K13525]
- YOD1 (101528844): ubiquitin thioesterase OTU1 [K13719; EC 3.1.2.-]
- TXNDC5 (101528198): thioredoxin domain-containing protein 5 [K13984; EC 5.3.4.1]
- DERL2 (101525137): Derlin-2/3 [K13989]
- DERL3 (101531029): Derlin-2/3 [K13989]
- CKAP4 (101522135): cytoskeleton-associated protein 4 [K13999]
- RRBP1 (101533819): ribosome-binding protein 1 [K14000]
- SIL1 (101518225): nucleotide exchange factor SIL1 [K14001]
- PREB (101536169): prolactin regulatory element-binding protein isoform X1 [K14003]
- SEC13 (101531077): protein SEC13 homolog [K14004]
- SEC31A (101525927): protein transport protein Sec31A isoform X1 [K14005]
- SEC31B (101535343): protein transport protein Sec31B [K14005]
- SEC23A (101519763): protein transport protein Sec23A isoform X1 [K14006]
- SEC23B (101524088): protein transport protein Sec23B [K14006]
- SEC24D (101517096): protein transport protein Sec24D [K14007]
- SEC24C (101526147): protein transport protein Sec24C isoform X1 [K14007]
- SEC24B (101528428): protein transport protein Sec24B [K14007]
- SEC24A (101528639): protein transport protein Sec24A [K14007]
- ERLEC1 (101529666): endoplasmic reticulum lectin 1 [K14008]
- BCAP31 (101520062): B-cell receptor-associated protein 31 [K14009]
- TRAM1 (101533743): translocating chain-associated membrane protein 1 [K14010]
- TRAM1L1 (101534412): translocating chain-associated membrane protein 1 [K14010]
- UBXN6 (101528007): UBX domain-containing protein 6 [K14011]
- NSFL1C (101534307): NSFL1 cofactor p47 isoform X1 [K14012]
- SVIP (101519858): small VCP/p97-interacting protein [K14014]
- NPLOC4 (101533840): nuclear protein localization protein 4 [K14015]
- UFD1 (101520196): ubiquitin fusion degradation protein 1 [K14016]
- PLAA (101525982): phospholipase A-2-activating protein [K14018]
- PPP1R15A (101532419): protein phosphatase 1 regulatory subunit 15A [K14019]
- WFS1 (101518362): wolfamin [K14020]
- BAK1 (101516199): bcl-2 homologous antagonist/killer [K14021]
- SELENOS (101532474): selenoprotein S [K14025]
- SEL1L2 (101527834): SEL1 protein [K14026]
- SEL1L (101531964): SEL1 protein [K14026]
- HERPUD1 (101527131): homocysteine-responsive endoplasmic reticulum-resident ubiquitin-like domain member 1 protein [K14027]
- 101519381: dolichyl-diphosphooligosaccharide---protein glycosyltransferase subunit MAGT1/TUSC3 [K19478]
- MAGT1 (101533436): magnesium transporter protein 1 isoform X2 [K19478]
- TUSC3 (101536297): tumor suppressor candidate 3 isoform X1 [K19478]
- MAN1B1 (101527587): endoplasmic reticulum mannosyl-oligosaccharide 1,2-alpha-mannosidase [K23741; EC 3.2.1.209]
- UBXN1 (101528991): UBX domain-containing protein 1/4 [K24348]
- UBXN4 (105942072): UBX domain-containing protein 1/4 [K24348]
- UBXN2A (101520248): UBX domain-containing protein 2A [K24349]
- UBXN8 (101521578): UBX domain-containing protein 8 [K24351]
- OSTC (101524902): oligosaccharyltransferase complex subunit OSTC isoform X1 [K26501]
- 101517552: transmembrane protein 258 [K26502]
- TMEM258 (101519980): transmembrane protein 258 [K26502]
- KRTCAP2 (101531194): keratinocyte-associated protein 2 [K28202]

This pathway is Protein processing in endoplasmic reticulum - Ochotona princeps (American pika).
KEGG pathway opi04141
Class: Genetic Information Processing > Folding, sorting and degradation
